AGORA2 Bifidobacterium longum subsp infantis BT1: Pentose and glucuronate interconversions
Organism: Bifidobacterium longum subsp infantis BT1
7 reactions and 4 genes.

1. L-arabinitol:NADP oxidoreductase (ABTOXy), EC 1.1.1.21
   L-arabinitol + Nicotinamide adenine dinucleotide phosphate <=> L-arabinose + proton + Nicotinamide adenine dinucleotide phosphate - reduced  (cytosol)
   Genes: Bifidobacterium_longum_subsp_infantis_BT1__.RAST.CDS.1547 or Bifidobacterium_longum_subsp_infantis_BT1__.RAST.CDS.1245

2. L-arabinose isomerase (ARAI), EC 5.3.1.4
   L-arabinose <=> L-Ribulose  (cytosol)

3. glucuronate isomerase (D-glucuronate) (GUI1), EC 5.3.1.12
   D-glucuronate <=> D-Fructuronate  (cytosol)
   Genes: Bifidobacterium_longum_subsp_infantis_BT1__.RAST.CDS.1359

4. Mannonate oxidoreductase (MANAO), EC 1.1.1.57
   D-Mannonate + Nicotinamide adenine dinucleotide <=> D-Fructuronate + proton + Nicotinamide adenine dinucleotide - reduced  (cytosol)
   Genes: Bifidobacterium_longum_subsp_infantis_BT1__.RAST.CDS.1358

5. glucuronate isomerase (D-galacturonate) (GUI2), EC 5.3.1.12
   D-Galacturonate <=> D-Tagaturonate  (cytosol)
   Genes: Bifidobacterium_longum_subsp_infantis_BT1__.RAST.CDS.1359

6. L-ribulose-phosphate 4-epimerase (RBP4E), EC 5.1.3.4
   L-Ribulose 5-phosphate <=> D-xylulose 5-phosphate(2-)  (cytosol)

7. xylose isomerase (XYLI1), EC 5.3.1.5
   aldehydo-D-xylose <=> D-xylulose  (cytosol)